L-histidine degradation into L-glutamate in Pontixanthobacter aestiaquae

Class: Amino-acid degradation. Proteins placed by automatic annotation (unreviewed entries).

Sub-pathway: N-formimidoyl-L-glutamate from L-histidine
Step 1 of 3: histidine ammonia-lyase (EC 4.3.1.3). Genes: hutH (GRI35_03395, A0A844Z120)
  L-histidine = trans-urocanate + NH4(+) [RHEA:21232]
Step 2 of 3: urocanate hydratase (EC 4.2.1.49). Genes: hutU (GRI35_03405, A0A844Z6E8)
  4-imidazolone-5-propanoate = trans-urocanate + H2O [RHEA:13101]
Step 3 of 3: imidazolonepropionase (EC 3.5.2.7). Genes: hutI (GRI35_03390, A0A844Z6H6)
  4-imidazolone-5-propanoate + H2O = N-formimidoyl-L-glutamate [RHEA:23660]
